A KEGG organism pathway
Organism: Pedobacter paludisoli MW01-1-1 (Prokaryotes > Bacteria > Bacteroidota > Sphingobacteriales)
Derived from the reference map by orthology, which does not show that the pathway is active here.
Only part of this genome's gene assignments is listed here.

[Reaction sequence 1 (genes listed for only part of it)]
1. Glycine + Lipoylprotein => [Protein]-S8-aminomethyldihydrolipoyllysine + CO2. Reaction R03425.
2. [Protein]-S8-aminomethyldihydrolipoyllysine + Tetrahydrofolate <=> Dihydrolipoylprotein + 5,10-Methylenetetrahydrofolate + Ammonia (R04125, EC 2.1.2.10). Catalysed by glycine cleavage system T protein (aminomethyltransferase): gcvT (ACJVDK_10565).
3. Dihydrolipoylprotein => Lipoylprotein. Dihydrolipoylprotein + NAD+ <=> Lipoylprotein + NADH + H+ (R03815, EC 1.8.1.4). Catalysed by dihydrolipoyl dehydrogenase: lpdA (ACJVDK_02085), lpdA (ACJVDK_10420).
4. From the substrate of step 2: Glycine + Tetrahydrofolate => Ammonia + 5,10-Methylenetetrahydrofolate. Glycine + Tetrahydrofolate + NAD+ <=> 5,10-Methylenetetrahydrofolate + Ammonia + CO2 + NADH + H+ (R01221, EC 1.4.1.27). Catalysed by dihydrolipoyl dehydrogenase: lpdA; glycine cleavage system T protein (aminomethyltransferase): gcvT.

[Further reactions]
- L-Aspartate => 4-Phospho-L-aspartate. ATP + L-Aspartate <=> ADP + 4-Phospho-L-aspartate (R00480, EC 2.7.2.4). Catalysed by bifunctional aspartokinase / homoserine dehydrogenase 1: thrA (ACJVDK_11535).
- L-Aspartate 4-semialdehyde <=> L-Homoserine. L-Homoserine + NAD+ <=> L-Aspartate 4-semialdehyde + NADH + H+ (R01773, EC 1.1.1.3). Catalysed by bifunctional aspartokinase / homoserine dehydrogenase 1: thrA.
- L-Aspartate 4-semialdehyde <=> L-Homoserine. L-Homoserine + NADP+ <=> L-Aspartate 4-semialdehyde + NADPH + H+ (R01775, EC 1.1.1.3). Catalysed by bifunctional aspartokinase / homoserine dehydrogenase 1: thrA.
- L-Serine => Pyruvate. L-Serine <=> Pyruvate + Ammonia (R00220, EC 4.3.1.19). Catalysed by threonine dehydratase: ilvA (ACJVDK_17805).
- 3-Phosphonooxypyruvate <=> O-Phospho-L-serine. O-Phospho-L-serine + 2-Oxoglutarate <=> 3-Phosphonooxypyruvate + L-Glutamate (R04173, EC 2.6.1.52). Catalysed by phosphoserine aminotransferase: serC (ACJVDK_05520).
- L-Threonine => 2-Oxobutanoate. L-Threonine <=> 2-Oxobutanoate + Ammonia (R00996, EC 4.3.1.19). Catalysed by threonine dehydratase: ilvA.

Name of this pathway: Glycine, serine and threonine metabolism - Pedobacter paludisoli MW01-1-1
KEGG pathway pedm00260
Class: Metabolism > Amino acid metabolism
